Organism: Galdieria sulphuraria
Source: MapMan bin assignment (Mercator4 X4, Ensembl Plants 39)

Genes assigned to this bin (1):
- Gasu_06410 (centrin-2)

MapMan bin: DNA damage response > DNA repair mechanisms > nucleotide excision repair (NER) > DNA repair protein (CEN2)
Identifier: 14.5.3.1
Parent bin: DNA damage response > DNA repair mechanisms > nucleotide excision repair (NER)
